Coenzyme metabolism > NAD/NADP biosynthesis > Preiss-Handler salvage pathway > nicotinamidase (NIC)
Capsicum annuum, MapMan bin assignment (PLAZA 5.0)

Identifier: 7.9.2.1
Parent bin: Coenzyme metabolism > NAD/NADP biosynthesis > Preiss-Handler salvage pathway

Genes assigned to this bin (4):
CAN.G1344.18, CAN.G2.1, CAN.G504.89, CAN.G655.2
